Hmox1
Organism: Rattus norvegicus (translated from human by orthology)
Identifier: P06762
Protein name: Heme oxygenase 1

Regulation collected from pathway and interaction resources:
Nfe2l2 (Nuclear factor erythroid 2-related factor 2) activates Hmox1 [ACSN, SPIKE, Wang; PMID 10821856, 10874044, 12356737, 12511571, 18241676, 18535259]
A6JL80 inhibits Hmox1 [ACSN, Wang; PMID 10821856, 10874044, 12356737, 12511571]
Akt1 (RAC-alpha serine/threonine-protein kinase) activates Hmox1 [HPRD, HPRD-phos, PhosphoPoint, PhosphoSite, RLIMS-P, SIGNOR, Wang, iPTMnet; PMID 15581622]
Blvra activates Hmox1 [SPIKE; PMID 14988408]
Mt3 (Metallothionein-3) activates Hmox1 [NRF2ome, Wang; PMID 18554677]
Tnf (Tumor necrosis factor) acts on Hmox1 [NRF2ome; PMID 18202225]
Signalling regulators without a cited paper, each activates Hmox1: A6HC66, A6JJR8, Adm, Arnt, Creb1, Fos, Foxp3, Fxyd2, Hpx, Igf1, Il6, Jun, Klf2, Mapk1, Prnp, Tgfb1, Ufd1 [Wang]
Signalling regulators without a cited paper, each inhibits Hmox1: Bach2, Fosl1, Hsf1, Usf2 [Wang]
Nfe2l2 (Nuclear factor erythroid 2-related factor 2) activates (majority of sources) or inhibits Hmox1 [DoRothEA-A, ExTRI, GOA, KEGG, KEGG-MEDICUS, NTNU.Curated, SIGNOR, TRRUST, DoRothEA confidence A; PMID 11274184, 12745069, 14688281, 14747657, 15122755, 15870071, 16407140, 16480751, 16551619, 16945925, 16951197, 17313370, 17408602, 17942419, 18006113, 18202225, 18381655, 18567745, 18586007, 18704831, 18771089, 19056485, 19454702, 19679681, 19931411, 20083128, 20345481, 20402460, 20558128, 20643109, 21037234, 21382013, 21443188, 21597468, 21622983, 21635873, 21658364, 21808062, 21908612, 21982894, 22107958, 22245129, 22370642, 22459801, 22484158, 22521774, 22541814, 22793650, 22901690, 23000247, 23046979, 23294286, 23347118, 23413426, 23479260, 23525690, 23571756, 23738042, 23826208, 23904790, 24024136, 24035498, 24140584, 24211276, 24434148, 24503931, 24755082, 24759106, 24844779, 25337552, 31257023]
A6JL80 inhibits (majority of sources) or activates Hmox1 [DoRothEA-A, ExTRI, GEREDB, NTNU.Curated, PAZAR, SIGNOR, TRRUST, DoRothEA confidence A; PMID 12356737, 12511571, 14580148, 14747657, 15233805, 17257585, 17409198, 17942419, 18550526, 18771089, 19439223, 20083128, 20345481, 20501657, 20643109, 21555518, 21982894, 22107958, 22698995, 22735309, 23479260, 23737527]
A6HC66 induces transcription of Hmox1 [ARACNe-GTEx, DoRothEA-A, ExTRI, GEREDB, HTRIdb, KEGG, RegNetwork, TRED, DoRothEA confidence A; PMID 10600883, 11356853, 11592948, 14970910, 15050899, 15805230, 17122584, 17389506, 17996129, 18799519, 19254160, 19828020, 20526373, 20819234, 20833713]
Jun (Transcription factor Jun) induces transcription of Hmox1 [ExTRI, GEREDB, NTNU.Curated; PMID 18689604, 20486760, 20833713, 24755082, 8774698, 8872603]
Ascl1 (Achaete-scute homolog 1) represses transcription of Hmox1 [ExTRI, NTNU.Curated; PMID 11171979, 12073088, 16705163, 21840992]
Ets1 induces transcription of Hmox1 [ExTRI, GEREDB, NTNU.Curated, RegNetwork, TRED, TRRUST, DoRothEA confidence A; PMID 10022513, 15590657, 16310515, 20348279]
Ppara (Peroxisome proliferator-activated receptor alpha) induces transcription of Hmox1 [ExTRI, NTNU.Curated, TRRUST, DoRothEA confidence D; PMID 17413033, 20368269, 20709802, 24447094]
Creb1 (Cyclic AMP-responsive element-binding protein 1) activates (majority of sources) or inhibits Hmox1 [ExTRI, NTNU.Curated, RegNetwork, TRED, TRRUST, DoRothEA confidence A; PMID 14523007, 17313370, 19534727]
Usf2 induces transcription of Hmox1 [DoRothEA-A, ExTRI, GEREDB, HOCOMOCO, HTRI, HTRIdb, JASPAR, RegNetwork, TRED, TRRUST, DoRothEA confidence A; PMID 15242350, 15833736, 18331200]
A0A0G2JSI8 induces transcription of Hmox1 [HTRIdb, TRRUST, DoRothEA confidence D; PMID 11965035, 20610535]
A6IFX9 induces transcription of Hmox1 [ExTRI, NTNU.Curated; PMID 16456000, 20348279]
Erg induces transcription of Hmox1 [ExTRI, NTNU.Curated, RegNetwork, TRED, TRRUST, DoRothEA confidence A; PMID 10022513, 16310515]
Ets2 induces transcription of Hmox1 [ExTRI, NTNU.Curated; PMID 15590657, 20348279]
Fli1 induces transcription of Hmox1 [ExTRI, NTNU.Curated, RegNetwork, TRED, TRRUST, DoRothEA confidence A; PMID 10022513, 16310515]
Jund (Transcription factor JunD) induces transcription of Hmox1 [ExTRI, NTNU.Curated; PMID 17204476, 20833713]
Myc (Myc proto-oncogene protein) induces transcription of Hmox1 [ARACNe-GTEx, DoRothEA-A, ExTRI, HTRI, HTRIdb, NTNU.Curated, RegNetwork, TRED, DoRothEA confidence A; PMID 10600159, 12695333]
Nfkb1 induces transcription of Hmox1 [ARACNe-GTEx, ExTRI, RegNetwork, TFactS, TRED, TRRUST, DoRothEA confidence A; PMID 19752329, 8016102]
Prdm2 induces transcription of Hmox1 [ExTRI, GOA, SIGNOR; PMID 8654390, 9111337]
Rela induces transcription of Hmox1 [ExTRI, NTNU.Curated, TRRUST, DoRothEA confidence D; PMID 19752329, 8016102]
Tp53 (Cellular tumor antigen p53) induces transcription of Hmox1 [ExTRI, NTNU.Curated; PMID 21552291, 24366007]
Znf143 (Zinc finger protein 143) induces transcription of Hmox1 [ExTRI, NTNU.Curated; PMID 10713159, 21840992]
A0A8I5ZMQ8 induces transcription of Hmox1 [ExTRI, NTNU.Curated; PMID 22495295]
A6IUK8 induces transcription of Hmox1 [ExTRI, NTNU.Curated; PMID 21552291]
Atf4 (Cyclic AMP-dependent transcription factor ATF-4) induces transcription of Hmox1 [ExTRI, NTNU.Curated; PMID 11274184]
Egr1 induces transcription of Hmox1 [ExTRI, NTNU.Curated, PAZAR, DoRothEA confidence D; PMID 11222374]
Elk1 (ETS domain-containing protein Elk-1) induces transcription of Hmox1 [ExTRI, NTNU.Curated; PMID 20348279]
Foxo1 (Forkhead box protein O1) induces transcription of Hmox1 [ExTRI, NTNU.Curated; PMID 24255720]
Foxp3 induces transcription of Hmox1 [ExTRI, GEREDB, NTNU.Curated; PMID 15652505]
Klf2 (Krueppel-like factor 2) induces transcription of Hmox1 [GEREDB, KEGG; PMID 18467642]
Maf induces transcription of Hmox1 [ExTRI, NTNU.Curated; PMID 14747657]
Mafg (Transcription factor MafG) induces transcription of Hmox1 [ExTRI, NTNU.Curated; PMID 12453873]
Nr1i2 (Nuclear receptor subfamily 1 group I member 2) induces transcription of Hmox1 [NTNU.Curated; PMID 22541814]
Ppard induces transcription of Hmox1 [NTNU.Curated; PMID 19903700]
Ppargc1a induces transcription of Hmox1 [NTNU.Curated; PMID 19903700]
Smad7 represses transcription of Hmox1 [GEREDB, TRRUST; PMID 11018038]
Sp1 (Transcription factor Sp1) induces transcription of Hmox1 [ExTRI, NTNU.Curated, RegNetwork, TRED, DoRothEA confidence D; PMID 20351094]
Srebf1 (Sterol regulatory element-binding protein 1) induces transcription of Hmox1 [ExTRI, NTNU.Curated, TFactS, TRRUST, DoRothEA confidence A; PMID 17452746]
Srebf2 induces transcription of Hmox1 [ExTRI, NTNU.Curated; PMID 17452746]
Tfap2a induces transcription of Hmox1 [ExTRI, NTNU.Curated, RegNetwork, TRED, TRRUST, DoRothEA confidence A; PMID 8016102]
Tfdp1 induces transcription of Hmox1 [ExTRI, NTNU.Curated; PMID 18957281]
Tfdp2 induces transcription of Hmox1 [ExTRI, NTNU.Curated; PMID 18957281]
Tfec (Transcription factor EC) induces transcription of Hmox1 [ExTRI, NTNU.Curated; PMID 9256061]
Yy1 induces transcription of Hmox1 [ExTRI, NTNU.Curated; PMID 23919806]
Phosphorylation at Thr188 by Akt1 [SIGNOR; PMID 15581622]
Binding partners, no direction known: Hebp1 [KEGG]; Hmox1 [HINT, HPRD; PMID 12500973, 12842469, 15049686, 15297453, 15522396, 15525643, 18798608, 19601578, 19954435, 22276118, 27490825, 31276659]; Stx1a [HuRI, IntAct; PMID 32296183]